Pertussis - Janthinobacterium sp. HH102
KEGG pathway jah05133
Organism: Janthinobacterium sp. HH102 (Prokaryotes > Bacteria > Betaproteobacteria > Janthinobacterium)
The steps and any description are KEGG's general ones. This genome's genes are matched to them by orthology.
Class: Human Diseases > Infectious disease: bacterial

## Genes
JAB4_008200: Outer membrane usher protein [K07347]
hlyD (JAB4_030830): Hemolysin secretion protein D, chromosomal [K11003]
apxIB (JAB4_030820): Toxin RTX-I translocation ATP-binding protein [K11004]
JAB4_024330: Outer membrane efflux protein [K12340]
bepC (JAB4_030840): Outer membrane efflux protein BepC [K12340]
tolC (JAB4_054610): Outer membrane protein TolC [K12340]
